Chorismate biosynthesis in Segniliparus rugosus ATCC BAA-974

Class: Metabolic intermediate biosynthesis. Proteins placed by automatic annotation (unreviewed entries).

Sub-pathway: chorismate from D-erythrose 4-phosphate and phosphoenolpyruvate
Step 1 of 7: 3-deoxy-7-phosphoheptulonate synthase (EC 2.5.1.54). Genes: HMPREF9336_00210 (E5XL41), HMPREF9336_00755 (E5XMN5)
  D-erythrose 4-phosphate + phosphoenolpyruvate + H2O = 7-phospho-2-dehydro-3-deoxy-D-arabino-heptonate + phosphate [RHEA:14717]
Step 2 of 7: 3-dehydroquinate synthase (EC 4.2.3.4). Genes: aroB (HMPREF9336_02486, E5XSL4)
  7-phospho-2-dehydro-3-deoxy-D-arabino-heptonate = 3-dehydroquinate + phosphate [RHEA:21968]
Step 3 of 7: 3-dehydroquinate dehydratase (EC 4.2.1.10). Genes: aroQ (HMPREF9336_02542, E5XSS0)
  3-dehydroquinate = 3-dehydroshikimate + H2O [RHEA:21096]
Step 5 of 7: shikimate kinase (EC 2.7.1.71). Genes: aroK (HMPREF9336_02485, E5XSL3)
  shikimate + ATP = 3-phosphoshikimate + ADP + H(+) [RHEA:13121]
Step 6 of 7: 3-phosphoshikimate 1-carboxyvinyltransferase (EC 2.5.1.19). Genes: aroA (HMPREF9336_04179, U1N8Z3)
  3-phosphoshikimate + phosphoenolpyruvate = 5-O-(1-carboxyvinyl)-3-phosphoshikimate + phosphate [RHEA:21256]
Step 7 of 7: chorismate synthase (EC 4.2.3.5). Genes: aroC (HMPREF9336_02484, E5XSL2)
  5-O-(1-carboxyvinyl)-3-phosphoshikimate = chorismate + phosphate [RHEA:21020]
